One subsystem of EMBL GEMs Cellvibrio japonicus Ueda107, a genome-scale metabolic model of Cellvibrio japonicus Ueda107: 8 reactions and 3 genes.
The model file names no subsystems; reactions are grouped by the subsystem or pathway that their identifiers have in BiGG, VMH, KEGG or MetaCyc, so a group may be only a fragment of its pathway.

- FADH2 + O2 + 4-Hydroxyphenylacetate -> FAD + H2O + 3-4-Dihydroxyphenylacetate in the cytosol. 4 hydroxyphenylacetate 3 monooxygenase FADH2 (EC 1.14.14.9), encoded by WP_041552434.1.
- O2 + 3-4-Dihydroxyphenylacetate -> H+ + 2-Hydroxy-5-carboxymethylmuconate-Semialdehyde in the cytosol. 3 4 dihydroxyphenylacetate 2 3 dioxygenase (EC 1.13.11.15), no gene assigned.
- H2O + NAD+ + 2-Hydroxy-5-carboxymethylmuconate-Semialdehyde -> 2 H+ + NADH + 5-Carboxymethyl-2-hydroxymuconate in the cytosol. 4 carboxy 2 hydroxymuconate 6 semialdehyde dehydrogenase (EC 1.2.1.60), no gene assigned.
- 5-Carboxymethyl-2-hydroxymuconate -> 5-Carboxy-2-oxohept-3-enedioate in the cytosol. 5 carboxymethyl 2 hydroxymuconate delta isomerase (EC 5.3.3.10), encoded by WP_012488918.1.
- H+ + 5-Carboxy-2-oxohept-3-enedioate -> CO2 + 2-Hydroxyhepta-2-4-dienedioate in the cytosol. 5 carboxy 2 oxohept 3 enedioate decarboxylation, encoded by WP_012486787.1.
- H2O + 2-Hydroxyhepta-2-4-dienedioate -> 4-Hydroxy-2-ketopimelate in the cytosol. 2hh24dd hydratase, no gene assigned.
- 4-Hydroxy-2-ketopimelate -> Pyruvate + Succinic semialdehyde in the cytosol. 4h2kpi Lyase (EC 4.1.2.52), no gene assigned.
- H+ + NADH + O2 + 4-Hydroxyphenylacetate -> H2O + NAD+ + 3-4-Dihydroxyphenylacetate in the cytosol. 4 hydroxyphenylacetate 3 monooxygenase nadh (EC 1.14.14.9), encoded by WP_041552434.1.

Subsystem: 4 hydroxyphenylacetate catabolism